Complex: Predicted complex CTNNBIP1-TK2
Organism: Homo sapiens
Complex Portal accession: CPX-23544

Components:
TK2 (Thymidine kinase 2, mitochondrial, UniProt O00142)
CTNNBIP1 (Beta-catenin-interacting protein 1, UniProt Q9NSA3)

hu.MAP: huMAP3_15078.1
Evidence: machine learning method evidence used in automatic assertion (ECO:0008004)